Malonyl-CoA biosynthesis in Clostridium drakei

Class: Lipid metabolism. Proteins placed by automatic annotation (unreviewed entries).

Sub-pathway: malonyl-CoA from acetyl-CoA
Step 1 of 1: biotin carboxylase (EC 6.3.4.14). Genes: B9W14_24240 (A0A2U8DYS5)
  N(6)-biotinyl-L-lysyl-[protein] + hydrogencarbonate + ATP = N(6)-carboxybiotinyl-L-lysyl-[protein] + ADP + phosphate + H(+) [RHEA:13501]
